Pathway: Polyketide sugar unit biosynthesis - Ornithinimicrobium pratense
KEGG pathway serw00523
Organism: Ornithinimicrobium pratense (Prokaryotes > Bacteria > Actinomycetota > Ornithinimicrobium)
Genes are placed on KEGG's reference pathway by orthology. The organism may not use every step.
Class: Metabolism > Metabolism of terpenoids and polyketides

[dTDP-L-Rha biosynthesis, Glc-1P => dTDP-L-Rha (module M00793, complete in this genome)]
1. D-Glucose 1-phosphate => dTDP-glucose. dTTP + D-Glucose 1-phosphate <=> Diphosphate + dTDP-glucose (R02328, EC 2.7.7.24). Catalysed by glucose-1-phosphate thymidylyltransferase: rfbA (FY030_14790).
2. dTDP-glucose => dTDP-4-oxo-6-deoxy-D-glucose. dTDP-glucose <=> dTDP-4-oxo-6-deoxy-D-glucose + H2O (R06513, EC 4.2.1.46). Catalysed by dTDP-glucose 4,6-dehydratase: rfbB (FY030_14780).
3. dTDP-4-oxo-6-deoxy-D-glucose <=> dTDP-4-dehydro-beta-L-rhamnose (R06514, EC 5.1.3.13). Catalysed by dTDP-4-dehydrorhamnose 3,5-epimerase: rfbC (FY030_14625); dTDP-4-dehydrorhamnose 3,5-epimerase/reductase: FY030_14785.
4. dTDP-4-dehydro-beta-L-rhamnose => dTDP-L-rhamnose. dTDP-L-rhamnose + NADP+ <=> dTDP-4-dehydro-beta-L-rhamnose + NADPH + H+ (R02777, EC 1.1.1.133). Catalysed by dTDP-4-dehydrorhamnose 3,5-epimerase/reductase: FY030_14785.

[Compounds on the reference map, across all species]
D-Glucose 1-phosphate; dTDP-4-dehydro-beta-L-rhamnose; dTDP-glucose; dTDP-6-deoxy-beta-L-talose; dTDP-L-rhamnose; dTDP-4-amino-4,6-dideoxy-D-glucose; dTDP-D-glucuronate; dTDP-3,4-dioxo-2,6-dideoxy-D-glucose; dTDP-D-fucose; dTDP-4-dimethylamino-4,6-dideoxy-5-C-methyl-D-allose; dTDP-4-oxo-5-C-methyl-L-rhamnose; dTDP-4-amino-4,6-dideoxy-5-C-methyl-D-allose; dTDP-4-oxo-6-deoxy-D-glucose; dTDP-3-oxo-6-deoxy-D-glucose; dTDP-3-oxo-4,6-dideoxy-D-glucose; dTDP-3-amino-3,4,6-trideoxy-D-glucose; dTDP-D-desosamine; dTDP-6-deoxy-D-allose; dTDP-3-methyl-4-oxo-2,6-dideoxy-L-allose; dTDP-L-mycarose; Maltol; dTDP-L-megosamine; dTDP-L-olivose; dTDP-L-oleandrose; dTDP-4-oxo-2,6-dideoxy-D-glucose; dTDP-3-amino-3,6-dideoxy-D-glucose; dTDP-4-oxo-6-deoxy-D-allose; dTDP-4-oxo-2,6-dideoxy-L-mannose; dTDP-4-oxo-2,6-dideoxy-D-allose; dTDP-D-mycaminose; dTDP-3-amino-2,3,6-trideoxy-4-keto-D-glucose; dTDP-5-dimethyl-L-lyxose; dTDP-3-oxo-2,6-dideoxy-D-glucose; dTDP-2,6-dideoxy-D-kanosamine; dTDP-D-angolosamine; dTDP-4-oxo-2,3,6-trideoxy-D-glucose; dTDP-4-amino-2,3,4,6-tetradeoxy-D-glucose; dTDP-D-forosamine; dTDP-3-methyl-4-oxo-2,6-dideoxy-D-glucose; dTDP-3-amino-3,6-dideoxy-alpha-D-galactopyranose; dTDP-3-dimethylamino-3,6-dideoxy-alpha-D-galactopyranose; dTDP-3-dehydro-6-deoxy-alpha-D-galactopyranose; dTDP-3-acetamido-3,6-dideoxy-alpha-D-galactopyranose; dTDP-alpha-D-fucofuranose; dTDP-3-O-methyl-4-oxo-2,6-dideoxy-L-mannose; dTDP-3-N,N-dimethylamino-2,3,6-trideoxy-4-keto-D-glucose; dTDP-3-N,N-dimethylamino-4-oxo-2,3,6-trideoxy-L-allose; dTDP-4-hydroxyamino-4,6-dideoxy-alpha-D-glucose; dTDP-4-deoxy-4-thio-alpha-D-digitoxose; dTDP-3-O-methyl-beta-L-rhamnose; dTDP-4-oxo-alpha-D-xylose; dTDP-4-oxo-2-deoxy-alpha-D-pentos-2-ene; dTDP-4-oxo-2-deoxy-beta-L-xylose; dTDP-4-amino-2,4-dideoxy-beta-L-xylose; dTDP-4-methylamino-2,4-dideoxy-beta-L-xylose; dTDP-4-ethylamino-3-O-methyl-2,4-dideoxy-L-threo-pentopyranose; dTDP-3-methyl-4-oxo-alpha-D-ribopyranose; dTDP-madurosamine

[Modules complete in this genome]
  dTDP-L-Rha biosynthesis, Glc-1P => dTDP-L-Rha (M00793)

[Related pathways]
  Novobiocin biosynthesis; Amino sugar and nucleotide sugar metabolism; Streptomycin biosynthesis
